Prephenate biosynthesis in Microscilla marina ATCC 23134

Class: Metabolic intermediate biosynthesis. Proteins placed by automatic annotation (unreviewed entries).

Sub-pathway: prephenate from chorismate
Step 1 of 1: chorismate mutase (EC 5.4.99.5); prephenate dehydratase (EC 4.2.1.51). Genes: M23134_04328 (A1ZLU9)
  chorismate = prephenate [RHEA:13897]
  prephenate + H(+) = 3-phenylpyruvate + CO2 + H2O [RHEA:21648]
